# Endocytosis - Pipistrellus kuhlii (Kuhl's pipistrelle)
KEGG pathway pkl04144
Organism: Pipistrellus kuhlii (Kuhl's pipistrelle) (Eukaryotes > Animals > Mammals > Chiroptera)
Genes are placed on KEGG's reference pathway by orthology. The organism may not use every step.
Class: Cellular Processes > Transport and catabolism

Interactions and regulation (reference wiring, genes placed by orthology)
Key: -> activation, -| inhibition, => induced expression, =| repressed expression, --- binding, -+- dissociation, ..> indirect effect, -/- lost interaction, ... state change.
TGFBR1/TGFBR2 phosphorylates SMAD2/SMAD3
the complex of SH3KBP1 + SH3GL2 group (SH3GL2, SH3GL1, SH3GLB1, SH3GLB2, 118709321 [SH3GL]) + CBL/CBLB/CBLC --- EGFR group (EGFR, PDGFRA, FGFR2, FGFR3, FGFR4, IGF1R, 118729632 [FGFR4])
the complex of EPN1/EPN3/EPN2 + EPS15L1/EPS15 --- EGFR group
the complex of CLTA/CLTB/CLTC + AP2A2 group (AP2A2, AP2A1, AP2B1, AP2M1, AP2S1) --- EHD2
CBL group (CBL, CBLB, CBLC, NEDD4, NEDD4L, MDM2, TRAF6, RNF41, ITCH, SMURF1, SMURF2, WWP1, 118726547 [RNF41], 118722439 [WWP1]) ubiquitinates EGFR group
the complex of LDLRAP1 + DAB2 --- LDLR
The complex of GRK7 group (GRK7, GRK1, GRK2, GRK3, GRK4, GRK6, GRK5) + ARRB1/ARRB2 phosphorylates CXCR2 group (CXCR2, CXCR4, 118715587 [CCR5], 118709185 [CXCR1])
RHOA/118703292 [RHOA]/118715172 [RHOA] --- IL2RA group (IL2RA, IL2RB, IL2RG, METTL8)
SRC phosphorylates CAV1/CAV2/CAV3
VPS45 --- RBSN
RBSN --- RAB4A; EHD1
RAB4A --- RUFY2/RUFY1
EHD1 --- RAB11FIP5/RAB11FIP2/RAB11FIP1
RAB11FIP5/RAB11FIP2/RAB11FIP1 --- RAB11A/RAB11B
CHMP5 --- VPS4B/VPS4A
VPS4B/VPS4A --- VTA1
CHMP7 --- CHMP4B/CHMP4A/CHMP4C
CHMP4B/CHMP4A/CHMP4C --- PDCD6IP
CHMP1B group (CHMP1B, CHMP1A, 118719961 [CHMP1], 118723009 [CHMP1]) --- the complex of VPS4B/VPS4A + VTA1; CHMP2A/CHMP2B
HGS --- STAM2/STAM
MVB12B/MVB12A --- PDCD6IP

Genes
PIP5K1B (118716514): phosphatidylinositol 4-phosphate 5-kinase type-1 beta isoform X1 [K00889; EC 2.7.1.68]
PIP5K1A (118727220): phosphatidylinositol 4-phosphate 5-kinase type-1 alpha isoform X1 [K00889; EC 2.7.1.68]
PIP5K1C (118731339): phosphatidylinositol 4-phosphate 5-kinase type-1 gamma isoform X1 [K00889; EC 2.7.1.68]
GRK7 (118715742): LOW QUALITY PROTEIN: rhodopsin kinase GRK7 [K00909; EC 2.7.11.14]
GRK1 (118729139): rhodopsin kinase GRK1 [K00909; EC 2.7.11.14]
GRK2 (118706968): beta-adrenergic receptor kinase 1 [K00910; EC 2.7.11.15]
GRK3 (118725511): beta-adrenergic receptor kinase 2 isoform X1 [K00910; EC 2.7.11.15]
PLD1 (118722696): phospholipase D1 isoform X1 [K01115; EC 3.1.4.4]
PLD2 (118727000): phospholipase D2 isoform X1 [K01115; EC 3.1.4.4]
DNM1 (118706664): dynamin-1 isoform X1 [K01528; EC 3.6.5.5]
DNM3 (118721293): dynamin-3 isoform X1 [K01528; EC 3.6.5.5]
HRAS (118717957): GTPase HRas [K02833]
TRAF6 (118712509): TNF receptor-associated factor 6 [K03175; EC 2.3.2.27]
118705413: heat shock 70 kDa protein 1-like isoform X1 [K03283]
HSPA1B (118705544): LOW QUALITY PROTEIN: heat shock 70 kDa protein 1B [K03283]
118705742: heat shock 70 kDa protein 1-like [K03283]
HSPA8 (118712340): heat shock cognate 71 kDa protein [K03283]
118727946: LOW QUALITY PROTEIN: heat shock cognate 71 kDa protein-like [K03283]
118731907: LOW QUALITY PROTEIN: heat shock cognate 71 kDa protein-like [K03283]
118709185: C-X-C chemokine receptor type 1 [K04175]
118715587: C-C chemokine receptor type 5 [K04180]
CXCR4 (118709679): C-X-C chemokine receptor type 4 [K04189]
PARD3 (118728003): partitioning defective protein 3 [K04237]
EGFR (118727800): epidermal growth factor receptor [K04361; EC 2.7.10.1]
PDGFRA (118706667): platelet-derived growth factor receptor alpha isoform X1 [K04363; EC 2.7.10.1]
TGFBR2 (118715431): TGF-beta receptor type-2 isoform X1 [K04388; EC 2.7.11.30]
CDC42 (118722445): cell division control protein 42 homolog isoform X1 [K04393]
ARRB1 (118712559): beta-arrestin [K04439]
ARRB2 (118727007): beta-arrestin [K04439]
SMAD2 (118707412): mothers against decapentaplegic homolog 2 isoform X1 [K04500]
118703292: transforming protein RhoA-like [K04513]
118715172: transforming protein RhoA-like isoform X1 [K04513]
RHOA (118715673): transforming protein RhoA [K04513]
CLTA (118716336): clathrin light chain A [K04644]
CLTB (118710759): clathrin light chain B [K04645]
CLTC (118726539): clathrin heavy chain [K04646]
TGFBR1 (118716264): TGF-beta receptor type-1 isoform X1 [K04674; EC 2.7.11.30]
SMURF1 (118710752): E3 ubiquitin-protein ligase SMURF1 isoform X1 [K04678; EC 2.3.2.26]
SMURF2 (118726315): E3 ubiquitin-protein ligase SMURF2 isoform X1 [K04678; EC 2.3.2.26]
ZFYVE16 (118702865): MAD, mothers against decapentaplegic interacting protein [K04679]
ZFYVE9 (118724208): MAD, mothers against decapentaplegic interacting protein [K04679]
STAM2 (118709667): signal transducing adaptor molecule [K04705]
STAM (118730888): signal transducing adaptor molecule [K04705]
CBL (118710572): E3 ubiquitin-protein ligase CBL isoform X1 [K04707; EC 2.3.2.27]
CXCR2 (118709904): C-X-C chemokine receptor type 2 [K05050]
IL2RA (118732022): interleukin 2 receptor alpha [K05068]
IL2RB (118730561): interleukin-2 receptor subunit beta [K05069]
IL2RG (118704153): interleukin 2 receptor gamma [K05070]
METTL8 (118709172): interleukin 2 receptor gamma [K05070]
IGF1R (118704316): insulin-like growth factor 1 receptor [K05087; EC 2.7.10.1]
FGFR2 (118710524): fibroblast growth factor receptor 2 isoform X1 [K05093; EC 2.7.10.1]
FGFR3 (118707163): fibroblast growth factor receptor 3 isoform X1 [K05094; EC 2.7.10.1]
FGFR4 (118711485): LOW QUALITY PROTEIN: fibroblast growth factor receptor 4 [K05095; EC 2.7.10.1]
118729632: LOW QUALITY PROTEIN: fibroblast growth factor receptor 4-like [K05095; EC 2.7.10.1]
ITCH (118708400): E3 ubiquitin-protein ligase Itchy homolog isoform X1 [K05632; EC 2.3.2.26]
WWP1 (118718496): NEDD4-like E3 ubiquitin-protein ligase WWP1 isoform X1 [K05633; EC 2.3.2.26]
118722439: LOW QUALITY PROTEIN: NEDD4-like E3 ubiquitin-protein ligase WWP1 [K05633; EC 2.3.2.26]
SRC (118707487): proto-oncogene tyrosine-protein kinase Src isoform X1 [K05704; EC 2.7.10.2]
GIT1 (118702499): G protein-coupled receptor kinase interactor 1 [K05737]
ARPC5L (118704410): actin-related protein 2/3 complex subunit 5-like protein [K05754]
ARPC5 (118721555): actin-related protein 2/3 complex subunit 5 [K05754]
ARPC4 (118715210): actin-related protein 2/3 complex subunit 4 [K05755]
118724439: actin-related protein 2/3 complex subunit 3-like [K05756]
ARPC3 (118725471): actin-related protein 2/3 complex subunit 3 isoform X1 [K05756]
ARPC1A (118703235): actin-related protein 2/3 complex subunit 1A isoform X1 [K05757]
ARPC1B (118703236): actin-related protein 2/3 complex subunit 1B [K05757]
118720257: actin-related protein 2/3 complex subunit 1A-like [K05757]
ARPC2 (118709912): actin-related protein 2/3 complex subunit 2 isoform X1 [K05758]
PRKCI (118724493): protein kinase C iota type isoform X1 [K06069; EC 2.7.11.13]
PARD6G (118707608): partitioning defective protein 6 [K06093]
PARD6B (118707752): partitioning defective protein 6 [K06093]
PARD6A (118720968): partitioning defective protein 6 [K06093]
CAV1 (118711643): caveolin 1 [K06278]
TFRC (118722785): transferrin receptor protein 1 isoform X1 [K06503]
IGF2R (118705283): insulin-like growth factor 2 receptor [K06564]
MDM2 (118729242): E3 ubiquitin-protein ligase Mdm2 isoform X1 [K06643; EC 2.3.2.27]
118705707: HLA class I histocompatibility antigen, alpha chain G-like isoform X1 [K06751]
118715990: class I histocompatibility antigen, Gogo-B*0102 alpha chain-like isoform X1 [K06751]
118716976: class I histocompatibility antigen, Gogo-B*0103 alpha chain-like isoform X1 [K06751]
118718034: patr class I histocompatibility antigen, A-126 alpha chain-like isoform X1 [K06751]
118718036: patr class I histocompatibility antigen, B-2 alpha chain-like isoform X1 [K06751]
118726079: H-2 class I histocompatibility antigen, Q10 alpha chain-like isoform X1 [K06751]
RAB35 (118725406): Ras-related protein Rab-35 [K07876]
RAB4A (118710314): Ras-related protein Rab-4A [K07879]
RAB5A (118715392): ras-related protein Rab-5A isoform X1 [K07887]
RAB5B (118728265): ras-related protein Rab-5B isoform X1 [K07888]
RAB5C (118726615): ras-related protein Rab-5C isoform X1 [K07889]
RAB31 (118707631): Ras-related protein Rab-22 [K07891]
RAB22A (118708761): Ras-related protein Rab-22 [K07891]
RAB7A (118708272): ras-related protein Rab-7a isoform X1 [K07897; EC 3.6.5.2]
RAB8A (118706577): Ras-related protein Rab-8A [K07901]
RAB10 (118717226): Ras-related protein Rab-10 [K07903]
RAB11A (118719424): ras-related protein Rab-11A isoform X1 [K07904]
RAB11B (118725836): ras-related protein Rab-11B isoform X1 [K07905]
118705104: ADP-ribosylation factor 1-like [K07937]
118705106: ADP-ribosylation factor 1-like [K07937]
ARF3 (118728942): ADP-ribosylation factor 3 [K07938]
ARF4 (118715095): ADP-ribosylation factor 4 [K07939]
ARF5 (118712378): ADP-ribosylation factor 5 [K07940]
ARF6 (118718713): ADP-ribosylation factor 6 [K07941]
GRK4 (118707183): G protein-coupled receptor kinase 4 isoform X1 [K08291; EC 2.7.11.16]
GRK6 (118710674): G protein-coupled receptor kinase 6 isoform X1 [K08291; EC 2.7.11.16]
GRK5 (118719538): G protein-coupled receptor kinase 5 isoform X1 [K08291; EC 2.7.11.16]
DNAJC6 (118722420): DnaJ homolog subfamily C member 6 [K09526]
PML (118728971): protein PML isoform X1 [K10054; EC 2.3.2.-]
CAPZA2 (118711742): F-actin-capping protein subunit alpha-2 [K10364]
CAPZA1 (118727119): F-actin-capping protein subunit alpha-1 [K10364]
CAPZA3 (118730596): F-actin-capping protein subunit alpha-3 [K10364]
CAPZB (118724893): F-actin-capping protein subunit beta isoform X1 [K10365]
KIF5C (118709288): kinesin heavy chain [K10396; EC 5.6.1.3]
KIF5B (118727799): kinesin-1 heavy chain [K10396; EC 5.6.1.3]
KIF5A (118730259): kinesin heavy chain [K10396; EC 5.6.1.3]
NEDD4 (118720792): E3 ubiquitin-protein ligase NEDD4 isoform X1 [K10591; EC 2.3.2.26]
118709321: endophilin-A [K11247]
SH3GL2 (118716603): endophilin-A [K11247]
SH3GL1 (118731365): endophilin-A [K11247]
SH3GLB1 (118722303): endophilin-B1 isoform X1 [K11248]
AP2A2 (118706939): AP-2 complex subunit alpha [K11824]
AP2A1 (118712184): AP-2 complex subunit alpha [K11824]
AP2B1 (118726238): AP-2 complex subunit beta-1 [K11825]
AP2M1 (118724346): AP-2 complex subunit mu-1 [K11826]
AP2S1 (118706804): AP-2 complex subunit sigma-1 [K11827]
USP8 (118721395): ubiquitin carboxyl-terminal hydrolase 8 isoform X1 [K11839; EC 3.4.19.12]
STAMBP (118717540): STAM-binding protein isoform X1 [K11866; EC 3.4.19.12]
118726547: E3 ubiquitin-protein ligase NRDP1-like [K11981; EC 2.3.2.27]
RNF41 (118729804): E3 ubiquitin-protein ligase NRDP1 [K11981; EC 2.3.2.27]
HGS (118704484): hepatocyte growth factor-regulated tyrosine kinase substrate isoform X1 [K12182]
TSG101 (118712721): ESCRT-I complex subunit TSG101 [K12183]
VPS28 (118710175): ESCRT-I complex subunit VPS28 [K12184]
VPS37D (118703815): ESCRT-I complex subunit VPS37 [K12185]
VPS37C (118713004): ESCRT-I complex subunit VPS37 [K12185]
VPS37B (118725755): ESCRT-I complex subunit VPS37 [K12185]
VPS37A (118728298): ESCRT-I complex subunit VPS37 [K12185]
MVB12B (118704406): ESCRT-I complex subunit MVB12 [K12186]
MVB12A (118725966): ESCRT-I complex subunit MVB12 [K12186]
SNF8 (118726535): ESCRT-II complex subunit VPS22 [K12188]
VPS25 (118726446): ESCRT-II complex subunit VPS25 [K12189]
VPS36 (118729320): ESCRT-II complex subunit VPS36 [K12190]
CHMP2A (118712400): charged multivesicular body protein 2A [K12191]
CHMP2B (118722874): charged multivesicular body protein 2B [K12192]
CHMP4B (118707384): charged multivesicular body protein 4A/B [K12194]
CHMP4A (118725881): charged multivesicular body protein 4A/B [K12194]
CHMP6 (118704560): charged multivesicular body protein 6 [K12195]
VPS4B (118707341): vacuolar protein-sorting-associated protein 4 [K12196]
VPS4A (118720926): vacuolar protein-sorting-associated protein 4 [K12196]
CHMP1B (118707517): charged multivesicular body protein 1 [K12197]
CHMP1A (118710211): charged multivesicular body protein 1 [K12197]
118719961: charged multivesicular body protein 1 [K12197]
118723009: charged multivesicular body protein 1 [K12197]
CHMP5 (118716410): charged multivesicular body protein 5 [K12198]
VTA1 (118705408): vacuolar protein sorting-associated protein VTA1 [K12199]
PDCD6IP (118715459): programmed cell death 6-interacting protein [K12200]
EHD2 (118715988): EH domain-containing protein 2 [K12469]
SH3KBP1 (118719847): SH3 domain-containing kinase-binding protein 1 [K12470]
EPN1 (118718039): epsin [K12471]
EPN3 (118726491): epsin [K12471]
EPN2 (118726776): epsin [K12471]
EPS15L1 (118706491): epidermal growth factor receptor substrate 15 [K12472]
EPS15 (118724210): epidermal growth factor receptor substrate 15 [K12472]
LDLR (118731453): low-density lipoprotein receptor [K12473]
LDLRAP1 (118723409): low density lipoprotein receptor adapter protein 1 [K12474]
DAB2 (118702819): disabled homolog 2 [K12475]
EHD4 (118723190): EH domain-containing protein 4 [K12477]
EEA1 (118728546): early endosome antigen 1 isoform X1 [K12478]
VPS45 (118721183): vacuolar protein sorting-associated protein 45 [K12479]
RABEP1 (118726817): Rab GTPase-binding effector protein 1 [K12480]
RBSN (118715247): rabenosyn-5 [K12481]
RUFY2 (118719178): RUN and FYVE domain-containing protein 1/2 [K12482]
RUFY1 (118726013): RUN and FYVE domain-containing protein 1/2 [K12482]
EHD1 (118714970): EH domain-containing protein 1 [K12483]
RAB11FIP5 (118717530): Rab11 family-interacting protein 1/2/5 [K12484]
RAB11FIP2 (118719528): Rab11 family-interacting protein 1/2/5 [K12484]
RAB11FIP1 (118730737): Rab11 family-interacting protein 1/2/5 [K12484]
RAB11FIP4 (118728076): Rab11 family-interacting protein 3/4 [K12485]
RAB11FIP3 (118731496): Rab11 family-interacting protein 3/4 [K12485]
SMAP1 (118705095): stromal membrane-associated protein [K12486]
SMAP2 (118722551): stromal membrane-associated protein [K12486]
GIT2 (118725322): G protein-coupled receptor kinase interactor 2 [K12487]
ASAP1 (118718665): arf-GAP with SH3 domain, ANK repeat and PH domain-containing protein 1 isoform X1 [K12488]
118720709: LOW QUALITY PROTEIN: arf-GAP with SH3 domain, ANK repeat and PH domain-containing protein 1-like [K12488]
118730473: LOW QUALITY PROTEIN: arf-GAP with SH3 domain, ANK repeat and PH domain-containing protein 1-like [K12488]
ACAP2 (118723559): Arf-GAP with coiled-coil, ANK repeat and PH domain-containing protein [K12489]
ACAP1 (118726706): Arf-GAP with coiled-coil, ANK repeat and PH domain-containing protein [K12489]
ACAP3 (118732008): Arf-GAP with coiled-coil, ANK repeat and PH domain-containing protein [K12489]
ARAP3 (118711329): Arf-GAP with Rho-GAP domain, ANK repeat and PH domain-containing protein 3 [K12490]
AGAP3 (118704766): Arf-GAP with GTPase, ANK repeat and PH domain-containing protein 1/3/4/5/6/9/11 [K12491]
AGAP1 (118709012): Arf-GAP with GTPase, ANK repeat and PH domain-containing protein 1/3/4/5/6/9/11 [K12491]
ARFGAP1 (118712324): ADP-ribosylation factor GTPase-activating protein 1 [K12492]
ARFGAP3 (118712044): ADP-ribosylation factor GTPase-activating protein 2/3 [K12493]
ARFGAP2 (118713332): ADP-ribosylation factor GTPase-activating protein 2/3 [K12493]
PSD2 (118711640): PH and SEC7 domain-containing protein [K12494]
PSD4 (118717640): PH and SEC7 domain-containing protein [K12494]
PSD (118718899): PH and SEC7 domain-containing protein [K12494]
PSD3 (118729896): PH and SEC7 domain-containing protein [K12494]
IQSEC2 (118717924): IQ motif and SEC7 domain-containing protein [K12495]
IQSEC1 (118724907): IQ motif and SEC7 domain-containing protein [K12495]
IQSEC3 (118730231): IQ motif and SEC7 domain-containing protein [K12495]
BIN1 (118708846): amphiphysin [K12562]
AMPH (118714432): amphiphysin [K12562]
CAV2 (118711656): caveolin 2 [K12958]
CAV3 (118715173): caveolin 3 [K12959]
NEDD4L (118708257): E3 ubiquitin-protein ligase NEDD4-like isoform X1 [K13305; EC 2.3.2.26]
118713444: folate receptor alpha-like isoform X1 [K13649]
118713456: folate receptor alpha-like [K13649]
PIP5KL1 (118706634): phosphatidylinositol 4-phosphate 5-kinase-like protein 1 isoform X1 [K13712; EC 2.7.1.68]
CHMP7 (118725954): charged multivesicular body protein 7 [K15053]
ACTR2 (118717443): actin-related protein 2 isoform X1 [K17260]
AGAP2 (118730254): Arf-GAP with GTPase, ANK repeat and PH domain-containing protein 2 [K17848]
SNX2 (118702758): sorting nexin-1/2 [K17917]
SNX1 (118719697): sorting nexin-1/2 [K17917]
SNX12 (118704161): sorting nexin-3/12 [K17918]
SNX3 (118705311): sorting nexin-3/12 [K17918]
SNX4 (118724132): sorting nexin-4 [K17919]
SNX5 (118708165): sorting nexin-5/6/32 [K17920]
SNX6 (118726637): sorting nexin-5/6/32 [K17920]
ARAP1 (118712747): Arf-GAP with Rho-GAP domain, ANK repeat and PH domain-containing protein 1 [K18439]
ARAP2 (118707961): Arf-GAP with Rho-GAP domain, ANK repeat and PH domain-containing protein 2 [K18440]
CYTH1 (118704525): cytohesin [K18441]
CYTH3 (118711495): cytohesin [K18441]
CYTH2 (118715976): cytohesin [K18441]
CYTH4 (118730173): cytohesin [K18441]
ARFGEF2 (118707536): brefeldin A-inhibited guanine nucleotide-exchange protein [K18442]
ARFGEF1 (118718315): brefeldin A-inhibited guanine nucleotide-exchange protein [K18442]
GBF1 (118718896): Golgi-specific brefeldin A-resistance guanine nucleotide exchange factor 1 [K18443]
WASHC1 (118729099): WASH complex subunit 1 [K18461]
118732100: WASH complex subunit 2 [K18462]
WASHC3 (118729800): WASH complex subunit 3 [K18463]
WASHC5 (118718420): WASH complex subunit 5 [K18464]
WASHC4 (118730512): WASH complex subunit 4 [K18465]
VPS26A (118719164): vacuolar protein sorting-associated protein 26A/B [K18466]
VPS26B (118725724): vacuolar protein sorting-associated protein 26A/B [K18466]
VPS29 (118725472): vacuolar protein sorting-associated protein 29 [K18467]
VPS35 (118719749): vacuolar protein sorting-associated protein 35 [K18468]
ACTR3B (118704790): actin-related protein 3B isoform X1 [K18584]
ACTR3 (118709124): actin-related protein 3 [K18584]
PRKCZ (118732016): protein kinase C zeta type isoform X1 [K18952; EC 2.7.11.13]
SPART (118728718): spartin [K19366]
SPG21 (118719491): maspardin [K19367]
ZFYVE27 (118719354): protrudin [K19368]
WIPF2 (118702166): WAS/WASL-interacting protein [K19475]
WIPF1 (118709696): WAS/WASL-interacting protein [K19475]
WIPF3 (118727818): WAS/WASL-interacting protein [K19475]
IST1 (118720801): vacuolar protein sorting-associated protein IST1 [K19476]
118720803: vacuolar protein sorting-associated protein IST1 [K19476]
SH3GLB2 (118706696): endophilin-B2 [K21269]
CBLB (118724944): E3 ubiquitin-protein ligase CBL-B isoform X1 [K22517; EC 2.3.2.27]
CBLC (118713920): LOW QUALITY PROTEIN: E3 ubiquitin-protein ligase CBL-C [K22518; EC 2.3.2.27]
DNM2 (118731156): dynamin-2 isoform X1 [K23484; EC 3.6.5.5]
SMAD3 (118718916): mothers against decapentaplegic homolog 3 isoform X1 [K23605]
WASL (118712164): neural Wiskott-Aldrich syndrome protein isoform X1 [K23612]
CHMP4C (118718470): charged multivesicular body protein 4C [K24782]
